Xylan degradation in Micromonospora parathelypteridis

Class: Glycan degradation. Proteins placed by automatic annotation (unreviewed entries).

Other members. Genes: HNR20_005519 (A0A840W4Q7)
